Organism: Franzmannia pantelleriensis. Proteins placed by automatic annotation (unreviewed entries).

Sub-pathway: sulfite from sulfate
Step 1 of 3: sulfate adenylyltransferase (EC 2.7.7.4). Genes: cysD (SAMN05192555_102268, A0A1G9GVR6), cysN (SAMN05192555_102270, A0A1G9GW20)
  sulfate + ATP + H(+) = adenosine 5'-phosphosulfate + diphosphate [RHEA:18133]

Pathway: hydrogen sulfide biosynthesis (sulfur metabolism) in Franzmannia pantelleriensis.
